Protein translocation > nucleus > nucleocytoplasmic transport > cargo receptor activities > export karyopherin (XPO1)
Ananas comosus, MapMan bin assignment (PLAZA 5.0)

Identifier: 23.5.1.2.9
Parent bin: Protein translocation > nucleus > nucleocytoplasmic transport > cargo receptor activities

Genes assigned to this bin (3):
- Aco007425
- Aco008449
- Aco025725
